Fatty acid biosynthesis in Advenella mimigardefordensis DPN7

Class: Lipid metabolism. Proteins placed by automatic annotation (unreviewed entries).

Member: enoyl-[acyl-carrier-protein] reductase (NADH) (EC 1.3.1.9). Genes: fabI (MIM_c28670, W0PGQ8)
  a 2,3-saturated acyl-[ACP] + NAD(+) = a (2E)-enoyl-[ACP] + NADH + H(+) [RHEA:10240]
Member: beta-ketoacyl-[acyl-carrier-protein] synthase III (EC 2.3.1.180). Genes: fabH (MIM_c23930, W0PG34)
  malonyl-[ACP] + acetyl-CoA + H(+) = 3-oxobutanoyl-[ACP] + CO2 + CoA [RHEA:12080]
Member: 3-oxoacyl-[acyl-carrier-protein] reductase (EC 1.1.1.100). Genes: fabG1 (MIM_c23910, W0PGP7)
  a (3R)-hydroxyacyl-[ACP] + NADP(+) = a 3-oxoacyl-[ACP] + NADPH + H(+) [RHEA:17397]
Member: beta-ketoacyl-[acyl-carrier-protein] synthase I (EC 2.3.1.41); beta-ketoacyl-[acyl-carrier-protein] synthase II (EC 2.3.1.179). Genes: fabF2 (MIM_c33350, W0PFC9), fabF1 (MIM_c23890, W0PHM3)
  a fatty acyl-[ACP] + malonyl-[ACP] + H(+) = a 3-oxoacyl-[ACP] + holo-[ACP] + CO2 [RHEA:22836]
  (9Z)-hexadecenoyl-[ACP] + malonyl-[ACP] + H(+) = 3-oxo-(11Z)-octadecenoyl-[ACP] + holo-[ACP] + CO2 [RHEA:55040]
Other members. Genes: acpP (MIM_c23900, W0PC68), accB (MIM_c29430, W0PGT8)
